Clusters of the STRING functional association network
Organism: Mesocricetus auratus

Membrane-associating domain, and Macrophage chemotaxis: LOC101825243, Cmtm3, Cmtm4, Cmtm6, Cmtm8, Cklf, Cmtm5, Cmtm7
Calcium-dependent protein kinase C activity, and CBM complex: Prkce, Elavl1, Prkch, Prkcg, ENSMAUP00000002428, ENSMAUP00000002714, Malt1, Prkca, Bcl10, Trpv6, Prkcb, Eef2k, ENSMAUP00000014320, Trpv4, Card11, Ppp1r1a, ENSMAUP00000021350, Prkcq, Card14, Cd28, Trpa1, Card9, Prkcd, Card10
Myelin and lymphocyte (MAL) protein, and Ceramide 1-phosphate transport: Gltp, Mall, Mal, Pllp, Plekha3
Mixed, incl. Collagen fibril binding, and tRNA N(3)-methylcytidine methyltransferase METTL2/6/8-like: LOC101824092, Plekha8, Znrf2, Mturn, Tnxb
Mixed, incl. CBM complex, and Calcium-independent protein kinase C activity: Prkce, Elavl1, Prkch, ENSMAUP00000002714, Malt1, Bcl10, Prkcb, ENSMAUP00000014320, Trpv4, Card11, ENSMAUP00000021350, Prkcq, Card14, Cd28, Trpa1, Card9, Prkcd, Card10
Mixed, incl. MIF4G-like, type 3, and poly(A)+ mRNA export from nucleus: Ctif, ENSMAUP00000006580, Hyls1, Xkr8, Ddx25, Lrp11, Olfr421-ps1, LOC101836613, Myadm, Mif4gd
Histone mRNA stem-loop binding complex, and poly(A)+ mRNA export from nucleus: Ctif, ENSMAUP00000006580, Ddx25, LOC101836613, Mif4gd
Calcium-independent protein kinase C activity, and Osmosensor activity: Prkce, Elavl1, Prkch, Prkcb, Trpv4, Trpa1, Prkcd
Mostly uncharacterized, incl. BTB/POZ domain-containing adapter for CUL3-mediated RhoA degradation protein 1/2/3, and BTBD10/KCTD20, BTB/POZ domain: Kctd10, Tmem53, Rnf220, Fam222b, CUNH11orf91, Fbxo3, Kctd5, Asphd2, Eri3, Hirip3, Kcnrg, Kctd13, CUNH16orf54, Prg4, Tnfaip1, Trim35, Asphd1, Kctd20, Pdzd9, Smpdl3a, Ccdc24, Btbd10, Brinp1, Olfr267, Kctd17, Zc4h2, LOC101825810, Srrd, ENSMAUP00000020931, Ccdc27
Mixed, incl. Aspartyl/asparaginy/proline hydroxylase, and Noradrenergic neuron development: Tmem53, Rnf220, Fam222b, CUNH11orf91, Fbxo3, Asphd2, Eri3, CUNH16orf54, Prg4, Asphd1, Pdzd9, Ccdc24, Olfr267, Zc4h2, Srrd, ENSMAUP00000020931
Aspartyl/asparaginy/proline hydroxylase, and Regulation of heme biosynthetic process: Tmem53, Asphd2, CUNH16orf54, Asphd1, Srrd
Mixed, incl. Noradrenergic neuron development, and ApaG domain: Rnf220, CUNH11orf91, Fbxo3, Eri3, Ccdc24, Zc4h2, ENSMAUP00000020931
Mixed, incl. BTB/POZ domain-containing adapter for CUL3-mediated RhoA degradation protein 1/2/3, and BTBD10/KCTD20, BTB/POZ domain: Kctd10, Kctd5, Kctd13, Tnfaip1, Trim35, Kctd20, Smpdl3a, Btbd10, Brinp1, Kctd17, Ccdc27
Mixed, incl. BTBD10/KCTD20, BTB/POZ domain, and Acid sphingomyelinase-like phosphodiesterase, predicted: Kctd5, Kctd20, Smpdl3a, Btbd10, Brinp1, Kctd17
BTB/POZ domain-containing adapter for CUL3-mediated RhoA degradation protein 1/2/3, and Suppression of viral release by host: Kctd10, Kctd13, Tnfaip1, Trim35, Ccdc27
Mixed, incl. BLOC complex, and BORC complex: Fam122c, Ghitm, Hps3, Dtnbp1, Adgrg2, Hps6, Clrn3, LOC101827112, Tcl1a, Slc10a3, Bloc1s5, Slc10a6, Trim31, Snapin, Slc10a5, Bloc1s4, Hps4, Borcs6, Hps5, LOC101823854, Bloc1s6, Mtcp1, Bsdc1, Bloc1s3, Borcs8, Crebl2, Borcs7, Borcs5, Bloc1s1, Cbarp, Tmigd1
Mixed, incl. BLOC complex, and BORC complex: Ghitm, Hps3, Dtnbp1, Hps6, Clrn3, Slc10a3, Bloc1s5, Slc10a6, Trim31, Snapin, Slc10a5, Bloc1s4, Hps4, Borcs6, Hps5, Bloc1s6, Bsdc1, Bloc1s3, Borcs8, Crebl2, Borcs7, Borcs5, Bloc1s1, Cbarp, Tmigd1
BLOC complex, and BORC complex: Hps3, Dtnbp1, Hps6, Slc10a3, Bloc1s5, Snapin, Bloc1s4, Hps4, Borcs6, Hps5, Bloc1s6, Bloc1s3, Borcs8, Crebl2, Borcs7, Borcs5, Bloc1s1
BLOC complex: Hps3, Dtnbp1, Hps6, Bloc1s5, Snapin, Bloc1s4, Hps4, Hps5, Bloc1s6, Bloc1s3, Bloc1s1
BLOC-1 complex: Dtnbp1, Snapin, Bloc1s4, Bloc1s6, Bloc1s3, Bloc1s1
BORC complex: Borcs6, Borcs8, Crebl2, Borcs7, Borcs5
Mixed, incl. Bile acid:sodium symporter, and Immunoglobulin domain: Ghitm, Clrn3, Slc10a6, Trim31, Slc10a5, Bsdc1, Cbarp, Tmigd1
Mixed, incl. TCL1/MTCP1 family, and Zona pellucida-like domain: Fam122c, Adgrg2, LOC101827112, Tcl1a, LOC101823854, Mtcp1
Nucleoside transport, and Major facilitator superfamily: Palmd, Mfsd14b, Glmp, Spns3, Mfsd11, Slc28a2, Mfsd2b, Slc29a1, Spns2, Slc28a3, Mfsd7a, Mfsd2a, Zfp335, Mfsd10, Mfsd12, Slc29a3, Spns1, Mfsd1, Svopl, Mfsd14a, Mfsd13a, Slc46a2, Svop, Slc29a4, Slc28a1, Slc29a2, CUNH12orf10, Mfsd3, Mfsd9, Slc17a9, Mfsd5, Mfsd6
Mixed, incl. Protein spinster-like, and Tetracycline resistance protein TetA/multidrug resistance protein MdtG: Palmd, Mfsd14b, Spns3, Mfsd11, Mfsd2b, Spns2, Mfsd10, Mfsd12, Spns1, Svopl, Mfsd14a, Mfsd13a, Svop, CUNH12orf10, Mfsd3, Mfsd9, Slc17a9, Mfsd5, Mfsd6
Mixed, incl. Protein spinster-like, and Lactose permease-like: Spns3, Mfsd11, Mfsd2b, Spns2, Mfsd10, Mfsd12, Spns1, Svopl, Mfsd14a, Mfsd13a, Mfsd3, Mfsd9, Mfsd6
Mixed, incl. Transmembrane protein 180, and Protein spinster-like: Mfsd11, Mfsd10, Mfsd12, Spns1, Svopl, Mfsd13a, Mfsd9, Mfsd6
CBM complex: Malt1, Bcl10, ENSMAUP00000014320, Card11, Card9
Nucleoside transport, and Positive regulation of nucleotide-binding oligomerization domain containing 1 signaling pathway: Glmp, Slc28a2, Slc29a1, Slc28a3, Mfsd7a, Slc29a3, Mfsd1, Slc46a2, Slc29a4, Slc28a1, Slc29a2
Nucleoside transporter, and Nucleoside:sodium symporter activity: Slc29a1, Slc29a3, Slc46a2, Slc28a1, Slc29a2
Mixed, incl. Mitochondrial substrate/solute carrier, and Neurabin-like family: Slc19a3, Tmem135, Miga1, Pcmtd2, Slc19a1, Slc46a1, Slc25a16, Mtch2, Kbtbd4, Samd14, Purb, Miga2, Slc25a13, Ppp1r9b, Mtch1, Slc19a2, Slc25a38, Ppp1r9a, Slc25a15, Sfxn1, Ggh, Slc25a19, Slc25a32, ENSMAUP00000021242, Slc25a34, Msto1, Slc25a44, Slc25a26, Slc25a51
Mitochondrial substrate/solute carrier, and Reduced folate carrier: Slc19a3, Pcmtd2, Slc19a1, Slc46a1, Slc25a16, Mtch2, Kbtbd4, Mtch1, Slc19a2, Slc25a38, Slc25a15, Sfxn1, Ggh, Slc25a19, Slc25a32, Slc25a34, Msto1, Slc25a44, Slc25a26, Slc25a51
Mixed, incl. Reduced folate carrier, and Folic acid transmembrane transporter activity: Slc19a3, Pcmtd2, Slc19a1, Slc46a1, Slc19a2, Slc25a38, Sfxn1, Ggh, Slc25a19, Slc25a32, Msto1, Slc25a26
Mixed, incl. Reduced folate carrier, and Methotrexate transport: Slc19a3, Slc19a1, Slc46a1, Slc19a2, Ggh, Slc25a19, Msto1
Mixed, incl. Protein-L-isoaspartate(D-aspartate) O-methyltransferase, and FAD transport: Pcmtd2, Slc25a38, Sfxn1, Slc25a32, Slc25a26
Mixed, incl. Establishment of protein localization to mitochondrial membrane involved in mitochondrial fission, and Kelch motif: Slc25a16, Mtch2, Kbtbd4, Mtch1, Slc25a15
Neurabin-like family, and Mitoguardin: Miga1, Samd14, Miga2, Ppp1r9b, Ppp1r9a
Mostly uncharacterized, incl. Myosin light chain binding, and TMPIT-like protein: Sytl4, Tmem63c, Tmem87a, ENSMAUP00000006620, Cfap69, Vax1, 4430402I18Rik, Zfand2a, Plekhb2, C2cd5, Lsmem1, Tmem120b, ENSMAUP00000014145, Tmem87b, Lmbrd2, Tmem150c, Zbtb1, Fam214a, Usp6nl, Faim, Phactr4, Gprc5c, Tmem120a, Capsl, Spata6, Fam214b, Phactr2
Mixed, incl. Myosin light chain binding, and Atos-like, C-terminal: ENSMAUP00000006620, Cfap69, 4430402I18Rik, Zfand2a, C2cd5, Lsmem1, ENSMAUP00000014145, Lmbrd2, Zbtb1, Fam214a, Usp6nl, Faim, Capsl, Spata6, Fam214b
Myosin light chain binding, and Atos-like, C-terminal: ENSMAUP00000006620, C2cd5, Usp6nl, Spata6, Fam214b
